AGORA2 Mycobacterium abscessus subsp bolletii BD: Glutamate metabolism
Organism: Mycobacterium abscessus subsp bolletii BD
10 reactions and 16 genes.
Reactions are grouped by the subsystem they have in other AGORA2 strains.

1. glutamate racemase, EC 5.1.1.3
   D-Glutamate <-> L-glutamate  (cytoplasm)
   Genes: 1091046.3.1466.peg

2. Glutamine Synthetase, EC 6.3.1.2
   ATP + L-glutamate + Ammonium -> ADP + L-glutamine + H+ + phosphate  (cytoplasm)
   Genes: 1091046.3.1808_18.peg or 1091046.3.1825_18.peg

3. L-Glutamate:NADP+ oxidoreductase (transaminating), EC 1.4.1.13
   2 L-glutamate + NADP+ <-> 2-Oxoglutarate + L-glutamine + H+ + NADPH  (cytoplasm)
   Genes: (Mycobacterium_abscessus_subsp_bolletii_BD__.RAST.CDS.93 or Mycobacterium_abscessus_subsp_bolletii_BD__.RAST.CDS.2366) and Mycobacterium_abscessus_subsp_bolletii_BD__.RAST.CDS.94

4. 4-aminobutyrate transaminase, EC 2.6.1.19
   4-Aminobutanoate + 2-Oxoglutarate -> L-glutamate + Succinic semialdehyde  (cytoplasm)
   Genes: Mycobacterium_abscessus_subsp_bolletii_BD__.RAST.CDS.772 or Mycobacterium_abscessus_subsp_bolletii_BD__.RAST.CDS.4326

5. Glutamate Decarboxylase, EC 4.1.1.15
   L-glutamate + H+ -> 4-Aminobutanoate + CO2  (cytoplasm)
   Genes: Mycobacterium_abscessus_subsp_bolletii_BD__.RAST.CDS.3787

6. glutamate dehydrogenase (NAD), EC 1.4.1.4
   L-glutamate + H2O + NAD+ -> 2-Oxoglutarate + H+ + NADH + Ammonium  (cytoplasm)
   Genes: 1091046.3.1542_7.peg or 1091046.3.724_7.peg

7. glutamate dehydrogenase (NADP), EC 1.4.1.4
   L-glutamate + H2O + NADP+ <-> 2-Oxoglutarate + H+ + NADPH + Ammonium  (cytoplasm)
   Genes: 1091046.3.3657_8.peg

8. glutamate synthase (NADH2), EC 1.4.1.13
   2-Oxoglutarate + L-glutamine + H+ + NADH -> 2 L-glutamate + NAD+  (cytoplasm)
   Genes: 1091046.3.2320_1.peg or 1091046.3.45_1.peg or 1091046.3.46_2.peg

9. 1-pyrroline-5-carboxylate dehydrogenase, EC 1.5.1.12
   1-Pyrroline-5-carboxylate + 2 H2O + NAD+ -> L-glutamate + H+ + NADH  (cytoplasm)
   Genes: Mycobacterium_abscessus_subsp_bolletii_BD__.RAST.CDS.1366

10. 1-pyrroline-5-carboxylate dehydrogenase, EC 1.5.1.12
   L-Glutamate 5-semialdehyde + H2O + NAD+ -> L-glutamate + 2 H+ + NADH  (cytoplasm)
   Genes: Mycobacterium_abscessus_subsp_bolletii_BD__.RAST.CDS.1366

Genes: Mycobacterium_abscessus_subsp_bolletii_BD__.RAST.CDS.772, Mycobacterium_abscessus_subsp_bolletii_BD__.RAST.CDS.4326, 1091046.3.1808_18.peg, 1091046.3.1825_18.peg, Mycobacterium_abscessus_subsp_bolletii_BD__.RAST.CDS.3787, 1091046.3.1542_7.peg, 1091046.3.724_7.peg, 1091046.3.3657_8.peg, Mycobacterium_abscessus_subsp_bolletii_BD__.RAST.CDS.93, Mycobacterium_abscessus_subsp_bolletii_BD__.RAST.CDS.2366, Mycobacterium_abscessus_subsp_bolletii_BD__.RAST.CDS.94, 1091046.3.1466.peg, 1091046.3.2320_1.peg, 1091046.3.45_1.peg, 1091046.3.46_2.peg, Mycobacterium_abscessus_subsp_bolletii_BD__.RAST.CDS.1366